Organism: Denitrovibrio acetiphilus DSM 12809. Proteins placed by automatic annotation (unreviewed entries).

Sub-pathway: cob(II)yrinate a,c-diamide from sirohydrochlorin (anaerobic route)
Step 6 of 10: cobalt-precorrin-5B (C(1))-methyltransferase (EC 2.1.1.195). Genes: cbiD (Dacet_0163, D4H1Z1)
  Co-precorrin-5B + S-adenosyl-L-methionine = Co-precorrin-6A + S-adenosyl-L-homocysteine [RHEA:26285]

Sub-pathway: adenosylcobalamin from cob(II)yrinate a,c-diamide
Step 2 of 7: corrinoid adenosyltransferase (EC 2.5.1.17). Genes: Dacet_1154 (D4H7C7)
  2 cob(II)alamin + reduced [electron-transfer flavoprotein] + 2 ATP = 2 adenosylcob(III)alamin + 2 triphosphate + oxidized [electron-transfer flavoprotein] + 3 H(+) [RHEA:28671]
  2 cob(II)yrinate a,c diamide + reduced [electron-transfer flavoprotein] + 2 ATP = 2 adenosylcob(III)yrinate a,c-diamide + 2 triphosphate + oxidized [electron-transfer flavoprotein] + 3 H(+) [RHEA:11528]
Step 5 of 7: adenosylcobinamide-phosphate guanylyltransferase (EC 2.7.7.62); adenosylcobinamide kinase (EC 2.7.1.156). Genes: Dacet_0147 (D4H1X5)
  adenosylcob(III)inamide phosphate + GTP + H(+) = adenosylcob(III)inamide-GDP + diphosphate [RHEA:22712]
  adenosylcob(III)inamide + GTP = adenosylcob(III)inamide phosphate + GDP + H(+) [RHEA:15765]
  adenosylcob(III)inamide + ATP = adenosylcob(III)inamide phosphate + ADP + H(+) [RHEA:15769]
Step 7 of 7: adenosylcobinamide-GDP ribazoletransferase (EC 2.7.8.26). Genes: cobS (Dacet_0149, D4H1X7)
  alpha-ribazole 5'-phosphate + adenosylcob(III)inamide-GDP = adenosylcob(III)alamin 5'-phosphate + GMP + H(+) [RHEA:23560]
  alpha-ribazole + adenosylcob(III)inamide-GDP = adenosylcob(III)alamin + GMP + H(+) [RHEA:16049]

Not placed at a step:
Other members. Genes: cobD (Dacet_0151, D4H1X9), Dacet_0153 (D4H1Y1), cobQ (Dacet_0154, D4H1Y2), Dacet_0157 (D4H1Y5), Dacet_0158 (D4H1Y6), Dacet_0159 (D4H1Y7), Dacet_0161 (D4H1Y9), Dacet_0162 (D4H1Z0)

Pathway: adenosylcobalamin biosynthesis (cofactor biosynthesis) in Denitrovibrio acetiphilus DSM 12809.
